A KEGG organism pathway
Organism: Oerskovia sp. KBS0722 (Prokaryotes > Bacteria > Actinomycetota > Oerskovia)
The steps and any description are KEGG's general ones. This genome's genes are matched to them by orthology.

Reaction sequence 1
(1) D-Glucose 1-phosphate => dTDP-glucose. dTTP + D-Glucose 1-phosphate <=> Diphosphate + dTDP-glucose (R02328, EC 2.7.7.24). Catalysed by glucose-1-phosphate thymidylyltransferase: rfbA (FFI11_018050).
(2) dTDP-glucose => dTDP-4-oxo-6-deoxy-D-glucose. dTDP-glucose <=> dTDP-4-oxo-6-deoxy-D-glucose + H2O (R06513, EC 4.2.1.46). Catalysed by dTDP-glucose 4,6-dehydratase: rfbB (FFI11_018065).
(3) dTDP-4-oxo-6-deoxy-D-glucose <=> dTDP-4-dehydro-beta-L-rhamnose (R06514, EC 5.1.3.13). Catalysed by dTDP-4-dehydrorhamnose 3,5-epimerase: FFI11_018060.
(4) dTDP-4-dehydro-beta-L-rhamnose => dTDP-L-rhamnose. dTDP-L-rhamnose + NADP+ <=> dTDP-4-dehydro-beta-L-rhamnose + NADPH + H+ (R02777, EC 1.1.1.133). Catalysed by dTDP-4-dehydrorhamnose reductase: rfbD (FFI11_018055).

Reaction sequence 2
(1) UDP-N-acetyl-alpha-D-glucosamine <=> UDP-N-acetyl-D-mannosamine (R00420, EC 5.1.3.14). Catalysed by UDP-N-acetylglucosamine 2-epimerase (non-hydrolysing): FFI11_019325.
(2) UDP-N-acetyl-D-mannosamine => UDP-N-acetyl-D-mannosaminouronate. UDP-N-acetyl-D-mannosamine + 2 NAD+ + H2O <=> UDP-N-acetyl-D-mannosaminouronate + 2 NADH + 2 H+ (R03317, EC 1.1.1.336). Catalysed by UDP-N-acetyl-D-mannosaminuronic acid dehydrogenase: wecC (FFI11_000010).

Further reactions
- Sedoheptulose 7-phosphate <=> D-glycero-beta-D-manno-Heptose 7-phosphate (R05645, EC 5.3.1.28). Catalysed by D-sedoheptulose 7-phosphate isomerase: FFI11_013340.
- D-glycero-beta-D-manno-Heptose 7-phosphate => D-glycero-beta-D-manno-Heptose 1,7-bisphosphate. ATP + D-glycero-beta-D-manno-Heptose 7-phosphate <=> ADP + D-glycero-beta-D-manno-Heptose 1,7-bisphosphate (R05646, EC 2.7.1.167). Catalysed by D-glycero-beta-D-manno-heptose-7-phosphate kinase: FFI11_018075.
- Sedoheptulose 7-phosphate <=> D-glycero-alpha-D-manno-Heptose 7-phosphate (R09769, EC 5.3.1.28). Catalysed by D-sedoheptulose 7-phosphate isomerase: FFI11_013340.
- D-Mannose 1-phosphate <=> GDP-mannose. GTP + D-Mannose 1-phosphate <=> Diphosphate + GDP-mannose (R00885, EC 2.7.7.13). Catalysed by mannose-1-phosphate guanylyltransferase: FFI11_016605.
- D-Glucose 1-phosphate <=> UDP-glucose. UTP + D-Glucose 1-phosphate <=> Diphosphate + UDP-glucose (R00289, EC 2.7.7.9). Catalysed by UTP--glucose-1-phosphate uridylyltransferase: FFI11_013495.
- N-Acetyl-alpha-D-glucosamine 1-phosphate => UDP-N-acetyl-alpha-D-glucosamine. UTP + N-Acetyl-alpha-D-glucosamine 1-phosphate <=> Diphosphate + UDP-N-acetyl-alpha-D-glucosamine (R00416, EC 2.7.7.23). Catalysed by bifunctional UDP-N-acetylglucosamine pyrophosphorylase / glucosamine-1-phosphate N-acetyltransferase: glmU (FFI11_018960).

The pathway described above: O-Antigen nucleotide sugar biosynthesis - Oerskovia sp. KBS0722
KEGG pathway oek00541
Class: Metabolism > Glycan biosynthesis and metabolism

Modules complete in this genome
- dTDP-L-Rha biosynthesis, Glc-1P => dTDP-L-Rha (M00793)
- UDP-ManNAcA biosynthesis, UDP-GlcNAc => UDP-ManNAcA (M01014)
